# Inositol phosphate metabolism - Alteromonas stellipolaris R10SW13
KEGG pathway aaw00562
Organism: Alteromonas stellipolaris R10SW13 (Prokaryotes > Bacteria > other Gammaproteobacteria > Alteromonas)
Derived from the reference map by orthology, which does not show that the pathway is active here.
Class: Metabolism > Carbohydrate metabolism

[Reactions]
1D-myo-Inositol 3-phosphate => myo-Inositol. 1D-myo-Inositol 3-phosphate + H2O <=> myo-Inositol + Orthophosphate (R01187, EC 3.1.3.25). Catalysed by myo-inositol-1(or 4)-monophosphatase: AVL56_13750.
Inositol 1-phosphate => myo-Inositol. Inositol 1-phosphate + H2O <=> myo-Inositol + Orthophosphate (R01185, EC 3.1.3.25). Catalysed by myo-inositol-1(or 4)-monophosphatase: AVL56_13750.
3-Oxopropanoate => Acetyl-CoA. 3-Oxopropanoate + CoA + NAD+ <=> Acetyl-CoA + CO2 + NADH + H+ (R00705, EC 1.2.1.18, 1.2.1.27). Catalysed by malonate-semialdehyde dehydrogenase (acetylating) / methylmalonate-semialdehyde dehydrogenase: AVL56_00620, AVL56_00775.
3-Oxopropanoate => Acetyl-CoA. 3-Oxopropanoate + CoA + NADP+ <=> Acetyl-CoA + CO2 + NADPH + H+ (R00706, EC 1.2.1.18). Catalysed by malonate-semialdehyde dehydrogenase (acetylating) / methylmalonate-semialdehyde dehydrogenase: AVL56_00620, AVL56_00775.
Glycerone phosphate => D-Glyceraldehyde 3-phosphate. D-Glyceraldehyde 3-phosphate <=> Glycerone phosphate (R01015, EC 5.3.1.1). Catalysed by triosephosphate isomerase (TIM): AVL56_06390.
myo-Inositol 4-phosphate => myo-Inositol. myo-Inositol 4-phosphate + H2O <=> myo-Inositol + Orthophosphate (R01186, EC 3.1.3.25). Catalysed by myo-inositol-1(or 4)-monophosphatase: AVL56_13750.
Phytic acid => D-myo-Inositol 1,2,4,5,6-pentakisphosphate. Phytic acid + H2O <=> D-myo-Inositol 1,2,4,5,6-pentakisphosphate + Orthophosphate (R03371, EC 3.1.3.8). Catalysed by 3-phytase: AVL56_07120.
